N(7)-methylguanine-tRNA biosynthesis in Streptococcus downei MFe28

Class: tRNA modification. Proteins placed by automatic annotation (unreviewed entries).

Member: tRNA (guanine(46)-N(7))-methyltransferase (EC 2.1.1.33). Genes: trmB (NCTC11391_00066, A0A380JB50)
  guanosine(46) in tRNA + S-adenosyl-L-methionine = N(7)-methylguanosine(46) in tRNA + S-adenosyl-L-homocysteine [RHEA:42708]
